One subsystem of Hypericibacter-adhaerens (paromita98/RECONSTRUCTION-OF-GENOME-SCALE-METABOLIC-MODEL), a genome-scale metabolic model of Hypericibacter adhaerens: 11 reactions.

1. L-tyrosine carboxy-lyase (tyramine-forming), EC 4.1.1.28, 4.1.1.25
   H+ + L-Tyrosine -> CO2 + Tyramine  (cytosol)

2. S-Adenosyl-L-methionine:catechol O-methyltransferase, EC 2.1.1.6
   S-Adenosyl-L-methionine + Catechol <-> H+ + S-Adenosyl-homocysteine + Guaiacol  (cytosol)

3. S-Adenosyl-L-methionine:catechol O-methyltransferase, EC 2.1.1.6
   S-Adenosyl-L-methionine + Arterenol <-> H+ + S-Adenosyl-homocysteine + L-Normetanephrine  (cytosol)

4. S-Adenosyl-L-methionine:catechol O-methyltransferase, EC 2.1.1.6
   S-Adenosyl-L-methionine + L-Adrenaline <-> H+ + S-Adenosyl-homocysteine + L-Metanephrine  (cytosol)

5. S-Adenosyl-L-methionine:catechol O-methyltransferase, EC 2.1.1.6
   S-Adenosyl-L-methionine + Homoprotocatechuate <-> H+ + S-Adenosyl-homocysteine + Homovanillate  (cytosol)

6. S-Adenosyl-L-methionine:catechol O-methyltransferase, EC 2.1.1.6
   S-Adenosyl-L-methionine + Dopamine <-> H+ + S-Adenosyl-homocysteine + 3-Methoxytyramine  (cytosol)

7. S-adenosyl-L-methionine:2-Hydroxyestrone O-methyltransferase, EC 2.1.1.6
   S-Adenosyl-L-methionine + 2-Hydroxyestrone <-> H+ + S-Adenosyl-homocysteine + 2-Methoxyestrone  (cytosol)

8. rxn03260, EC 2.1.1.6
   S-Adenosyl-L-methionine + 2-OH-Estradiol <-> H+ + S-Adenosyl-homocysteine + 2-Methoxyestradiol-17beta  (cytosol)

9. S-Adenosyl-L-methionine:catechol O-methyltransferase, EC 2.1.1.6
   S-Adenosyl-L-methionine + 3,4-Dihydroxyphenylethyleneglycol <-> H+ + S-Adenosyl-homocysteine + 3-Methoxy-4-hydroxyphenylethyleneglycol  (cytosol)

10. S-Adenosyl-L-methionine:catechol O-methyltransferase, EC 2.1.1.6
   S-Adenosyl-L-methionine + Dihydroxymandelic acid <-> H+ + S-Adenosyl-homocysteine + Vanillylmandelic acid  (cytosol)

11. 3,4-Dihydroxy-L-phenylalanine carboxy-lyase, EC 4.1.1.28, 4.1.1.25
   H+ + L-Dopa -> CO2 + Dopamine  (cytosol)

Subsystem: betaxanthin biosynthesis